scopoletin biosynthesis

Organism: Trifolium pratense
Source: RedcloverCyc enzyme list, placed on PMN pathways by enzyme name (computationally predicted pathway/genome database)

Identifier: PWY-6792
Pathway class: Coumarins Biosynthesis
Linked pathways: (E)-caffeoyl-CoA -> phenylpropanoid biosynthesis
Evidence in the reference record: experimental
References: PMID 18547395

Summary (from the reference record of this pathway):
Scopoletin (7-hydroxy-6-methoxy coumarin) is a hydroxycoumarin. It is found in a number of plant species including Arabidopsis, cassava, sweet potato, sunflower, cotton and tobacco [PMID 19004461, 18547395]. Scopoletin is thought to be involved in plant defense responses. In tobacco, accumulation of scopoletin was shown to strongly correlate with tobacco mosaic virus-induced localized acquired resistance [PMID 12060240]. Scopoletin was indicated to have many pharmacological effects as well, such as antidepressant [PMID 20599906], anti-arthritic [PMID 21078410], anti-gastro-esophageal inflammatory [PMID 21163341], potential in ameliorate insulin resistance [PMID 20886413], and potential in treatment of hypertriglyceridemia [PMID 17786283]. In addition, it was also shown to have antitermite activity [PMID 20563628]. The biosynthesis pathway leading to scopoletin in plants is still largely unclear. Genetic and biochemical evidence in Arabidopsis supports that, in this plant, scopoletin is derived from feruloyl-CoA, not ferulate [PMID 18547395] as previously thought. A 2-oxoglutarate-dependent dioxygenase is responsible for the ortho-hydroxylation of feruloyl-CoA, an important branch point from lignin biosynthesis. Ortho-hydroxylation of the feruloyl-CoA aromatic ring is followed by trans-cis isomerization of the side chain, and subsequent lactonization to close the ring and yield scopoletin. The mechanism of the E-Z isomerization step in the biosynthesis of coumarins varies between genera or even species, for being either light-dependent photoisomerization or light-independent enzyme catalyzed isomerization [PMID 19004461]. It is not clear what mechanism is involved in the above depicted scopoletin biosynthesis pathway in Arabidopsis.

Reactions in order:
1. S-adenosyl-L-methionine + (E)-caffeoyl-CoA => H+ + feruloyl-CoA + S-adenosyl-L-homocysteine (EC 2.1.1.104; CAFFEOYL-COA-O-METHYLTRANSFERASE-RXN)
   enzyme: caffeoyl-CoA O-methyltransferase, encoded by TP57577_TGAC_V2_GENE13669, TP57577_TGAC_V2_GENE39943, TP57577_TGAC_V2_GENE25468, TP57577_TGAC_V2_GENE29763, TP57577_TGAC_V2_GENE12669, TP57577_TGAC_V2_GENE11425, TP57577_TGAC_V2_GENE19083, TP57577_TGAC_V2_GENE19087, TP57577_TGAC_V2_GENE16741, TP57577_TGAC_V2_GENE19079, TP57577_TGAC_V2_GENE35182
2. feruloyl-CoA + 2-oxoglutarate + dioxygen => 6'-hydroxyferuloyl-CoA + succinate + CO2 (EC 1.14.11; RXN-12349)
   enzyme: 4-feruloyl 2-hydroxylase, encoded by TP57577_TGAC_V2_GENE15918, TP57577_TGAC_V2_GENE36053, TP57577_TGAC_V2_GENE23187, TP57577_TGAC_V2_GENE9168, TP57577_TGAC_V2_GENE33504, TP57577_TGAC_V2_GENE32520, TP57577_TGAC_V2_GENE18470, TP57577_TGAC_V2_GENE18471, TP57577_TGAC_V2_GENE18472, TP57577_TGAC_V2_GENE15322
3. 6'-hydroxyferuloyl-CoA => scopoletin + coenzyme A (RXN-12350; spontaneous)

Genes (21): TP57577_TGAC_V2_GENE13669, TP57577_TGAC_V2_GENE39943, TP57577_TGAC_V2_GENE25468, TP57577_TGAC_V2_GENE29763, TP57577_TGAC_V2_GENE12669, TP57577_TGAC_V2_GENE11425, TP57577_TGAC_V2_GENE19083, TP57577_TGAC_V2_GENE19087, TP57577_TGAC_V2_GENE16741, TP57577_TGAC_V2_GENE19079, TP57577_TGAC_V2_GENE35182, TP57577_TGAC_V2_GENE15918, TP57577_TGAC_V2_GENE36053, TP57577_TGAC_V2_GENE23187, TP57577_TGAC_V2_GENE9168, TP57577_TGAC_V2_GENE33504, TP57577_TGAC_V2_GENE32520, TP57577_TGAC_V2_GENE18470, TP57577_TGAC_V2_GENE18471, TP57577_TGAC_V2_GENE18472, TP57577_TGAC_V2_GENE15322
